methylglyoxal degradation IX

Organism: Cicer arietinum ICC4958
Source: Carietinum_icc4958Cyc enzyme list, placed on PMN pathways by enzyme name (computationally predicted pathway/genome database)

Identifier: PWY-8458
Pathway class: Methylglyoxal Detoxification
Linked pathways: methylglyoxal -> L-threonine degradation III (to methylglyoxal)
Evidence in the reference record: experimental

Steps:
1. (R)-lactate + H+ => methylglyoxal + H2O (EC 4.2.1.130; GLYOXIII-RXN)
   enzyme: glyoxalase, encoded by Ca_00961, Ca_28404, Ca_16808

Genes (3): Ca_00961, Ca_28404, Ca_16808
